UDP-L-arabinose biosynthesis and transport

Organism: Corymbia citriodora
Source: Plant Reactome R-CCI-1119574; GO: UDP-L-arabinose biosynthetic process (GO:0033358)

Inferred computationally, by protein orthology, from the curated rice pathway; names of forms and residue numbers follow that pathway's proteins.

Parent pathway: Carbohydrate metabolism

Steps, following the curated links (steps without a link are placed after those that make their inputs):

Step 1: UDP-glucose + 2 NAD+ + H2O -->UDP-glucuronate + 2 NADH + 2 H+
Reaction: UDP-Glc + 2 NAD+ + H2O -> UDP-GlcA + 2 H+ + 2 NADH
Location: cytosol
Enzyme or catalyst: Homologues of UGD1, UDP-glucose 6-dehydrogenase activity (EC 1.1.1.22)
Where:
  UDP-Glc = UDP-alpha-D-glucose(2-)
  UDP-GlcA = UDP-alpha-D-glucuronate(3-)
  Homologues of UGD1 = any of gene-BT93_K0103, gene-BT93_L3650

Step 2: Transport of UDP-glucuronate from cyt to golgi lumen
Reaction: UDP-GlcA [cytosol] -> UDP-GlcA [Golgi lumen]
Enzyme or catalyst: gene-BT93_G2213 [Golgi membrane], UDP-glucuronate transmembrane transporter activity

Step 3: UDP-D-glucuronate + H+ -->UDP-D-xylose + CO2
Reaction: H+ + UDP-GlcA -> UDP-Xyl + CO2
Location: Golgi lumen
Enzyme or catalyst: Homologues of UXS, UDP-D-apiose synthase activity
Where:
  UDP-Xyl = UDP-alpha-D-xylose(2-)
  Homologues of UXS = any of gene-BT93_B1914, gene-BT93_L5433

Step 4: L-arabinose-->beta-L-arabinose 1-phosphate
Reaction: L-arabinose + ATP -> beta-L-arabinose 1-phosphate + ADP
Location: cytosol
Enzyme or catalyst: gene-BT93_C1211, L-arabinokinase activity (EC 2.7.1.46)
Where:
  L-arabinose = L-arabinopyranose
Followed by: step 5

Step 5: beta-L-arabinose 1-phosphate+UTP->UDP-L-arabinose+diphosphate
Reaction: UTP + beta-L-arabinose 1-phosphate + H+ -> PPi + UDP-beta-L-arabinopyranose
Location: cytosol
Enzyme or catalyst: gene-BT93_F3153, L-arabinokinase activity (EC 2.7.1.46)

Step 6: UDP-arabinofuranose->UDP-L-arabinose
Reaction: UDP-beta-L-arabinofuranose -> UDP-beta-L-arabinopyranose
Location: cytosol
Enzyme or catalyst: UAM [Golgi membrane], UDP-arabinopyranose mutase activity (EC 5.4.99.30)
Where:
  UAM = complex of gene-BT93_I0783, gene-BT93_B1031, Ghost homologue of UAM3/RGP3

Step 7: UDP-L-arabinopyranose->UDP-Xyl
Reaction: UDP-beta-L-arabinopyranose -> UDP-Xyl
Location: Golgi lumen
Enzyme or catalyst: Homologues of UEL-1 [Golgi membrane], UDP-arabinose 4-epimerase activity (EC 5.1.3.5)
Where:
  Homologues of UEL-1 = any of gene-BT93_K1576, gene-BT93_L5354

Step 8: UDP-Xyl->UDP-L-arabinopyranose
Reaction: UDP-Xyl -> UDP-beta-L-arabinopyranose
Location: Golgi lumen

Step 9: UDP-L-arabinose--->UDP-arabinofuranose
Reaction: UDP-beta-L-arabinopyranose -> UDP-beta-L-arabinofuranose
Location: cytosol

Step 10: transport of UDP-AraF from cyt to Golgi
Reaction: UDP-beta-L-arabinofuranose [cytosol] -> UDP-beta-L-arabinofuranose [Golgi lumen]
Enzyme or catalyst: gene-BT93_A1161 [Golgi membrane], arabinose transmembrane transporter activity

Genes (12): gene-BT93_A1161, gene-BT93_B1031, gene-BT93_B1914, gene-BT93_C1211, gene-BT93_F3153, gene-BT93_G2213, gene-BT93_I0783, gene-BT93_K0103, gene-BT93_K1576, gene-BT93_L3650, gene-BT93_L5354, gene-BT93_L5433